L-serine biosynthesis in Rudaeicoccus suwonensis

Class: Amino-acid biosynthesis. Proteins placed by automatic annotation (unreviewed entries).

Sub-pathway: L-serine from 3-phospho-D-glycerate
Step 1 of 3: phosphoglycerate dehydrogenase (EC 1.1.1.95); 2-oxoglutarate reductase (EC 1.1.1.399). Genes: BKA23_2116 (A0A561ECH6)
  (2R)-3-phosphoglycerate + NAD(+) = 3-phosphooxypyruvate + NADH + H(+) [RHEA:12641]
  (R)-2-hydroxyglutarate + NAD(+) = 2-oxoglutarate + NADH + H(+) [RHEA:49612]
Step 2 of 3: phosphoserine transaminase (EC 2.6.1.52). Genes: serC (BKA23_0469, A0A561E7U2)
  O-phospho-L-serine + 2-oxoglutarate = 3-phosphooxypyruvate + L-glutamate [RHEA:14329]
  4-(phosphooxy)-L-threonine + 2-oxoglutarate = (R)-3-hydroxy-2-oxo-4-phosphooxybutanoate + L-glutamate [RHEA:16573]
Step 3 of 3: phosphoserine phosphatase (EC 3.1.3.3). Genes: BKA23_1531 (A0A561EAS0)
  O-phospho-D-serine + H2O = D-serine + phosphate [RHEA:24873]
  O-phospho-L-serine + H2O = L-serine + phosphate [RHEA:21208]
